Pathway: Benzoate degradation - Sphingomonas xanthus
KEGG pathway sxa00362
Organism: Sphingomonas xanthus (Prokaryotes > Bacteria > Alphaproteobacteria > Sphingomonas)
Genes are placed on KEGG's reference pathway by orthology. The organism may not use every step.
Class: Metabolism > Xenobiotics biodegradation and metabolism

## Reactions
2-Hydroxymuconate <=> gamma-Oxalocrotonate (R03966, EC 5.3.2.6). Catalysed by 4-oxalocrotonate tautomerase: FMM02_00310.
3-Oxoadipyl-CoA => Succinyl-CoA + Acetyl-CoA. Succinyl-CoA + Acetyl-CoA <=> CoA + 3-Oxoadipyl-CoA (R00829, EC 2.3.1.16, 2.3.1.174). Catalysed by acetyl-CoA acyltransferase: FMM02_06920, FMM02_09825; 3-oxoadipyl-CoA thiolase: pcaF (FMM02_06940).
3,4-Dihydroxybenzoate => 3-Carboxy-cis,cis-muconate. 3,4-Dihydroxybenzoate + Oxygen <=> 3-Carboxy-cis,cis-muconate (R01631, EC 1.13.11.3). Catalysed by protocatechuate 3,4-dioxygenase, beta subunit: FMM02_05195.
3-Hydroxypimeloyl-CoA => 3-Oxopimeloyl-CoA. 3-Hydroxypimeloyl-CoA + NAD+ <=> 3-Oxopimeloyl-CoA + NADH + H+ (R05305, EC 1.1.1.35). Catalysed by 3-hydroxyacyl-CoA dehydrogenase: FMM02_03035.
3-Oxopimeloyl-CoA => Glutaryl-CoA. 3-Oxopimeloyl-CoA + CoA <=> Glutaryl-CoA + Acetyl-CoA (R05586, EC 2.3.1.16). Catalysed by acetyl-CoA acyltransferase: FMM02_06920, FMM02_09825.
Glutaryl-CoA => Crotonoyl-CoA. Glutaryl-CoA + Electron-transferring flavoprotein <=> Crotonoyl-CoA + Reduced electron-transferring flavoprotein + CO2 (R02488, EC 1.3.8.6). Catalysed by glutaryl-CoA dehydrogenase: FMM02_00730.
Crotonoyl-CoA => (S)-3-Hydroxybutanoyl-CoA. (S)-3-Hydroxybutanoyl-CoA <=> Crotonoyl-CoA + H2O (R03026, EC 4.2.1.17). Catalysed by enoyl-CoA hydratase: FMM02_08475.
Acetoacetyl-CoA => Acetyl-CoA. 2 Acetyl-CoA <=> CoA + Acetoacetyl-CoA (R00238, EC 2.3.1.16, 2.3.1.9). Catalysed by acetyl-CoA C-acetyltransferase: FMM02_06920, FMM02_09825, FMM02_08985.
